A KEGG organism pathway
Organism: Cereibacter sphaeroides KD131 (Prokaryotes > Bacteria > Alphaproteobacteria > Cereibacter)
Genes are placed on KEGG's reference pathway by orthology. The organism may not use every step.

[Interactions and regulation (reference wiring, genes placed by orthology)]
* RSKD131_3087 [ptsH] activates RSKD131_3086 [manXa] by phosphorylation.
* RSKD131_3086 [manXa] is linked to D-Mannose 6-phosphate (relation type not given).
* D-Mannose is linked to RSKD131_3086 [manXa] (relation type not given).
* RSKD131_0089 [fruB]/RSKD131_3087 [ptsH] activates RSKD131_0091 [fruA] by phosphorylation.
* RSKD131_0090 [fruK] is linked to beta-D-Fructose 1,6-bisphosphate (relation type not given).
* Nitrogen is linked to RSKD131_2554 [ptsN] (relation type not given).

[Genes]
* RSKD131_3087: Phosphotransferase system, phosphocarrier protein HPr [K02784]
* RSKD131_3086: PTS system fructose subfamily IIA component [K02793; EC 2.7.1.191]
* RSKD131_0089: Phosphoenolpyruvate--protein phosphotransferase [K23993; EC 2.7.3.9, 2.7.1.202]
* RSKD131_0091: PTS system, fructose subfamily, IIC subunit precursor [K02770; EC 2.7.1.202]
* RSKD131_0090: 1-phosphofructokinase precursor [K00882; EC 2.7.1.56]
* RSKD131_0158: PTSINtr with GAF domain, PtsP [K08484; EC 2.7.3.9]
* RSKD131_2554: PTS IIA-like nitrogen-regulatory protein PtsN [K02806; EC 2.7.1.-]

The pathway described above: Phosphotransferase system (PTS) - Cereibacter sphaeroides KD131
KEGG pathway rsk02060
Class: Environmental Information Processing > Membrane transport
